Lipoprotein biosynthesis (N-acyl transfer) in Pararhizobium antarcticum

Class: Protein modification. Proteins placed by automatic annotation (unreviewed entries).

Member: apolipoprotein N-acyltransferase (EC 2.3.1.269). Genes: lnt (AX760_07745, A0A657LLW0)
  N-terminal S-1,2-diacyl-sn-glyceryl-L-cysteinyl-[lipoprotein] + a glycerophospholipid = N-acyl-S-1,2-diacyl-sn-glyceryl-L-cysteinyl-[lipoprotein] + a 2-acyl-sn-glycero-3-phospholipid + H(+) [RHEA:48228]
